Organism: Chenopodium quinoa
Source: MapMan bin assignment (MapMan store resource 546)

Regulator component (2):
aur62030094-ra, aur62038212-ra

MapMan bin: Protein homeostasis > ubiquitin-proteasome system > ubiquitin-fold protein conjugation > Cullin-based ubiquitylation complexes > CUL4-DDB1 E3 ubiquitin ligase complexes > COP10-DET1 module
Identifier: 19.2.2.8.3.3
Parent bin: Protein homeostasis > ubiquitin-proteasome system > ubiquitin-fold protein conjugation > Cullin-based ubiquitylation complexes > CUL4-DDB1 E3 ubiquitin ligase complexes
Child terms with annotated genes: Protein homeostasis > ubiquitin-proteasome system > ubiquitin-fold protein conjugation > Cullin-based ubiquitylation complexes > CUL4-DDB1 E3 ubiquitin ligase complexes > COP10-DET1 module > regulator component DET1 (2)
